Hydrolases: glycosylases (EC 3.2) in the metabolic network seed_Seed189518_1 of Leptospira interrogans serogroup Icterohaemorrhagiae serovar Lai (strain 56601)

- Lactose galactohydrolase (rxn00816): D-galactose + D-glucose <=> alpha-lactose + H2O [cytoplasm]. Genes: peg.35. EC 3.2.1.108, 3.2.1.23
- chitobiose N-acetylglucosaminohydrolase (rxn00016): N,N'-diacetylchitobiose + H2O <=> 2 N-acetyl-D-glucosamine [cytoplasm]. Genes: peg.2562. EC 3.2.1.52
